Organism: Salvia bowleyana
Source: MapMan bin assignment (PLAZA 5.0)

ER export (44):
SalBow1G0111, SalBow1G5429, SalBow1G6798, SalBow1G7112, SalBow1G7576, SalBow1G8656, SalBow2G0394, SalBow2G0476, SalBow2G0574, SalBow2G0720, SalBow2G0900, SalBow2G1085, SalBow3G0010, SalBow3G1149, SalBow3G2511, SalBow3G2591, SalBow3G2596, SalBow4G1268, SalBow5G0457, SalBow5G1268, SalBow5G2156, SalBow5G3735, SalBow5G4104, SalBow5G4229, SalBow6G0905,
SalBow6G2677, SalBow6G3408, SalBow6G4166, SalBow6G7103, SalBow6G7160, SalBow7G0291, SalBow7G0372, SalBow7G1079, SalBow7G2717, SalBow7G2962, SalBow7G4079, SalBow7G4153, SalBow8G1075, SalBow8G2108, SalBow8G2514, SalBow8G2742, SalBow8G4410, SalBow8G4941, SalBow8G5511

Golgi-ER retrograde (37):
SalBow2G2475, SalBow8G1632, SalBow6G1981, SalBow2G0196, SalBow5G5257, SalBow4G2367, SalBow3G2598, SalBow3G4592, SalBow7G4637, SalBow8G2677, SalBow3G0245, SalBow5G4751, SalBow7G4657, SalBow5G0915, SalBow5G5324, SalBow5G0301, SalBow8G2860, SalBow6G5287, SalBow8G0956, SalBow6G3829, SalBow5G1222, SalBow7G4090, SalBow7G0507, SalBow1G1230, SalBow4G2088,
SalBow6G1928, SalBow8G2724, SalBow8G2729, SalBow7G4459, SalBow4G1488, SalBow8G1631, SalBow6G0622, SalBow7G4578, SalBow5G1900, SalBow2G1973, SalBow6G4462, SalBow5G5604

Post-Golgi (261):
SalBow1G0547, SalBow1G0781, SalBow1G0918, SalBow1G1048, SalBow1G1086, SalBow1G1474, SalBow1G1647, SalBow1G1726, SalBow1G1733, SalBow1G2060, SalBow1G3543, SalBow1G3717, SalBow1G3759, SalBow1G4576, SalBow1G5511, SalBow1G5567, SalBow1G5715, SalBow1G5856, SalBow1G6407, SalBow1G6650, SalBow1G6782, SalBow1G7136, SalBow1G7292, SalBow1G7355, SalBow1G8746,
SalBow2G0004, SalBow2G0090, SalBow2G0166, SalBow2G0205, SalBow2G0246, SalBow2G0432, SalBow2G0699, SalBow2G0725, SalBow2G0733, SalBow2G1069, SalBow2G1090, SalBow2G1400, SalBow2G1408, SalBow2G1758, SalBow2G2136, SalBow2G2196, SalBow2G2328, SalBow2G2458, SalBow2G2631, SalBow2G2765, SalBow2G2854, SalBow2G2914, SalBow2G3165, SalBow2G3268, SalBow2G3327,
SalBow2G3514, SalBow2G3529, SalBow2G3586, SalBow2G3626, SalBow3G0008, SalBow3G0126, SalBow3G0200, SalBow3G0321, SalBow3G0327, SalBow3G0355, SalBow3G0368, SalBow3G0676, SalBow3G0680, SalBow3G1181, SalBow3G1303, SalBow3G1319, SalBow3G1330, SalBow3G1656, SalBow3G1665, SalBow3G1724, SalBow3G1791, SalBow3G1938, SalBow3G1949, SalBow3G2043, SalBow3G2308,
SalBow3G2418, SalBow3G2664, SalBow3G2878, SalBow3G3072, SalBow3G3120, SalBow3G3286, SalBow3G3500, SalBow3G3602, SalBow3G3735, SalBow3G3852, SalBow3G3915, SalBow3G4105, SalBow3G4394, SalBow3G4580, SalBow3G4611, SalBow4G0084, SalBow4G0199, SalBow4G0229, SalBow4G0334, SalBow4G0567, SalBow4G0955, SalBow4G0992, SalBow4G1113, SalBow4G1136, SalBow4G1262,
SalBow4G1307, SalBow4G1329, SalBow4G1545, SalBow4G1793, SalBow4G1928, SalBow4G2158, SalBow4G2331, SalBow4G2353, SalBow4G2354, SalBow4G2358, SalBow4G2552, SalBow4G2572, SalBow4G2573, SalBow4G2749, SalBow4G2947, SalBow4G3352, SalBow5G0043, SalBow5G0106, SalBow5G0288, SalBow5G0378, SalBow5G0408, SalBow5G0550, SalBow5G0556, SalBow5G0808, SalBow5G1001,
SalBow5G1010, SalBow5G2076, SalBow5G2082, SalBow5G2102, SalBow5G2226, SalBow5G2253, SalBow5G2384, SalBow5G2516, SalBow5G2520, SalBow5G2548, SalBow5G2579, SalBow5G2606, SalBow5G2615, SalBow5G3445, SalBow5G3559, SalBow5G3623, SalBow5G3713, SalBow5G3768, SalBow5G4052, SalBow5G4168, SalBow5G4268, SalBow5G4301, SalBow5G4354, SalBow5G4374, SalBow5G4735,
SalBow5G4773, SalBow5G4936, SalBow5G5020, SalBow5G5069, SalBow5G5414, SalBow5G5428, SalBow5G5742, SalBow6G0045, SalBow6G0357, SalBow6G0492, SalBow6G0558, SalBow6G0691, SalBow6G0977, SalBow6G1408, SalBow6G2210, SalBow6G2258, SalBow6G2307, SalBow6G3166, SalBow6G3785, SalBow6G3842, SalBow6G3844, SalBow6G4017, SalBow6G4055, SalBow6G4414, SalBow6G4472,
SalBow6G4513, SalBow6G4750, SalBow6G5048, SalBow6G5163, SalBow6G5206, SalBow6G5540, SalBow6G5688, SalBow6G5822, SalBow6G5914, SalBow6G6003, SalBow6G6172, SalBow6G6326, SalBow6G6338, SalBow6G6467, SalBow6G6633, SalBow6G6762, SalBow6G6883, SalBow6G6979, SalBow6G6988, SalBow6G7017, SalBow6G7043, SalBow6G7104, SalBow6G7193, SalBow6G7251, SalBow7G0446,
SalBow7G0484, SalBow7G0758, SalBow7G0773, SalBow7G1707, SalBow7G1941, SalBow7G2067, SalBow7G2174, SalBow7G2185, SalBow7G2329, SalBow7G2593, SalBow7G2649, SalBow7G2982, SalBow7G2988, SalBow7G3101, SalBow7G3129, SalBow7G3552, SalBow7G3661, SalBow7G3972, SalBow7G3995, SalBow7G4107, SalBow7G4161, SalBow7G4178, SalBow7G4249, SalBow7G4302, SalBow7G4376,
SalBow7G4377, SalBow7G4391, SalBow7G4434, SalBow7G4469, SalBow7G4484, SalBow7G4564, SalBow7G4622, SalBow7G4623, SalBow7G4672, SalBow7G4780, SalBow7G4790, SalBow8G0133, SalBow8G0363, SalBow8G0583, SalBow8G1100, SalBow8G1363, SalBow8G1997, SalBow8G2110, SalBow8G2421, SalBow8G2424, SalBow8G2602, SalBow8G3181, SalBow8G3271, SalBow8G3663, SalBow8G3965,
SalBow8G4030, SalBow8G4110, SalBow8G4123, SalBow8G4140, SalBow8G4458, SalBow8G4524, SalBow8G4564, SalBow8G4576, SalBow8G4959, SalBow8G5000, SalBow8G5501

Endocytic (61):
SalBow1G0030, SalBow1G0901, SalBow1G5116, SalBow1G7462, SalBow1G8288, SalBow2G0116, SalBow2G0660, SalBow2G0685, SalBow2G1402, SalBow2G1558, SalBow2G2295, SalBow3G0486, SalBow3G1072, SalBow3G1150, SalBow3G2337, SalBow3G2793, SalBow3G3139, SalBow3G3414, SalBow3G3911, SalBow3G3913, SalBow3G4042, SalBow4G0583, SalBow4G0769, SalBow4G1469, SalBow4G1647,
SalBow4G1676, SalBow4G1792, SalBow4G1949, SalBow4G2007, SalBow4G2388, SalBow4G3301, SalBow5G0637, SalBow5G0705, SalBow5G2025, SalBow5G3709, SalBow5G3856, SalBow6G1191, SalBow6G2297, SalBow6G2910, SalBow6G3024, SalBow6G3856, SalBow6G4010, SalBow6G4129, SalBow6G4288, SalBow6G5462, SalBow6G5762, SalBow6G7107, SalBow7G0293, SalBow7G0779, SalBow7G0790,
SalBow7G3851, SalBow7G4286, SalBow8G0964, SalBow8G1190, SalBow8G1489, SalBow8G1572, SalBow8G1738, SalBow8G2708, SalBow8G3679, SalBow8G3812, SalBow8G4927

Exocytic (51):
SalBow1G0555 SalBow1G2916 SalBow1G3501 SalBow1G6168 SalBow1G6681 SalBow1G7127 SalBow1G8160 SalBow2G0074 SalBow2G0339 SalBow2G1216 SalBow3G0614 SalBow3G2840 SalBow3G3604 SalBow3G4539 SalBow4G0398 SalBow4G1115 SalBow4G1888 SalBow4G2457 SalBow4G2543 SalBow5G0549 SalBow5G0662 SalBow5G1727 SalBow5G2358 SalBow5G5565 SalBow6G0074
SalBow6G0700 SalBow6G0922 SalBow6G1711 SalBow6G2161 SalBow6G2360 SalBow6G4394 SalBow6G4491 SalBow6G4773 SalBow6G4826 SalBow6G6178 SalBow6G6681 SalBow6G6910 SalBow7G0068 SalBow7G0889 SalBow7G2253 SalBow7G2522 SalBow7G3881 SalBow8G0281 SalBow8G0433 SalBow8G3649 SalBow8G4186 SalBow8G4465 SalBow8G4654 SalBow8G4799 SalBow8G5217
SalBow8G5470

MapMan bin: Vesicle trafficking
Identifier: 22
Child terms with annotated genes: Vesicle trafficking > ER export trafficking (44); Vesicle trafficking > Golgi-ER retrograde trafficking (37); Vesicle trafficking > post-Golgi trafficking (261); Vesicle trafficking > endocytic trafficking (61); Vesicle trafficking > exocytic trafficking (51)
